1,6-anhydro-N-acetylmuramate degradation in Vibrio xiamenensis

Class: Amino-sugar metabolism. Proteins placed by automatic annotation (unreviewed entries).

Member: anhydro-N-acetylmuramic acid kinase (EC 2.7.1.170). Genes: anmK (SAMN04488136_11298, A0A1G8B2D3)
  1,6-anhydro-N-acetyl-beta-muramate + ATP + H2O = N-acetyl-D-muramate 6-phosphate + ADP + H(+) [RHEA:24952]
Member: N-acetylmuramic acid 6-phosphate etherase (EC 4.2.1.126). Genes: murQ (SAMN04488136_11297, A0A1G8B2B4)
  N-acetyl-D-muramate 6-phosphate + H2O = N-acetyl-D-glucosamine 6-phosphate + (R)-lactate [RHEA:26410]
